Sphingolipid metabolism in Nothoprocta pentlandii

Class: Lipid metabolism. Proteins placed by automatic annotation (unreviewed entries).

Member: sphingomyelin phosphodiesterase (EC 3.1.4.12). Genes: Smpd3 (NOTPEN_R11737, A0A7K6ZYH3)
  a sphingomyelin + H2O = phosphocholine + an N-acylsphing-4-enine + H(+) [RHEA:19253]
  an N-(acyl)-sphingosylphosphocholine + H2O = an N-acyl-sphingoid base + phosphocholine + H(+) [RHEA:45300]
  1-hexadecanoyl-sn-glycero-3-phosphocholine + H2O = 1-hexadecanoyl-sn-glycerol + phosphocholine + H(+) [RHEA:41119]
  1-O-octadecyl-sn-glycero-3-phosphocholine + H2O = 1-O-octadecyl-sn-glycerol + phosphocholine + H(+) [RHEA:39923]
  a sphingosylphosphocholine + H2O = a sphingoid base + phosphocholine + H(+) [RHEA:45296]
  N-(hexadecanoyl)-sphing-4-enine-1-phosphocholine + H2O = N-hexadecanoylsphing-4-enine + phosphocholine + H(+) [RHEA:45644]
  N-(tetracosanoyl)-sphing-4-enine-1-phosphocholine + H2O = N-tetracosanoyl-sphing-4-enine + phosphocholine + H(+) [RHEA:45324]
  N-(15Z-tetracosenoyl)sphing-4-enine-1-phosphocholine + H2O = N-(15Z-tetracosenoyl)-sphing-4-enine + phosphocholine + H(+) [RHEA:45320]
Member: ceramidase (EC 3.5.1.23). Genes: Acer3 (NOTPEN_R04648, A0A7K6ZKT0), Acer2 (NOTPEN_R01024, A0A7K7A170), Acer1 (NOTPEN_R10511, A0A7K7A4I2)
  an N-acylsphing-4-enine + H2O = sphing-4-enine + a fatty acid [RHEA:20856]
  N-(9Z-octadecenoyl)-sphing-4-enine + H2O = sphing-4-enine + (9Z)-octadecenoate [RHEA:41299]
  an N-acylsphinganine + H2O = sphinganine + a fatty acid [RHEA:33551]
Member. Genes: Cers6 (NOTPEN_R12575, A0A7K6ZE75), Cers3 (NOTPEN_R11909, A0A7K6ZMW3), Cers4 (NOTPEN_R10196, A0A7K7A498), Cers1 (NOTPEN_R10614, A0A7K7A767), Cers5 (NOTPEN_R11979, A0A7K7A828), Cers2 (NOTPEN_R07362, A0A7K7AAJ2)
  sphinganine + octadecanoyl-CoA = N-(octadecanoyl)-sphinganine + CoA + H(+) [RHEA:36547]
Member. Genes: Ugcg (NOTPEN_R10715, A0A7K6ZUG1)
  N-(9Z-octadecenoyl)-sphing-4-enine + UDP-alpha-D-xylose = beta-D-xylosyl-(1<->1')-N-(9Z-octadecenoyl)-sphing-4-enine + UDP + H(+) [RHEA:70247]
  UDP-alpha-D-xylose + an N-acylsphing-4-enine = a beta-D-xylosyl-(1<->1')-N-acylsphing-4-enine + UDP + H(+) [RHEA:70243]
Other members. Genes: Sptssb_1 (NOTPEN_R07694, A0A7K6ZKB2), Sptssb_0 (NOTPEN_R00584, A0A7K6ZKC6)
